UMP biosynthesis via salvage pathway in Myroides pelagicus

Class: Pyrimidine metabolism. Proteins placed by automatic annotation (unreviewed entries).

Sub-pathway: UMP from uridine
Step 1 of 1: uridine/cytidine kinase (EC 2.7.1.48). Genes: GJV77_05360 (A0A7K1GLD5)
  uridine + ATP = UMP + ADP + H(+) [RHEA:16825]
  cytidine + ATP = CMP + ADP + H(+) [RHEA:24674]
